A KEGG organism pathway
Organism: Parafrankia sp. EAN1pec (Prokaryotes > Bacteria > Actinomycetota > Parafrankia)
Derived from the reference map by orthology, which does not show that the pathway is active here.

Reaction sequence 1:
1) L-Glutamate => 4-Aminobutanoate. L-Glutamate <=> 4-Aminobutanoate + CO2 (R00261, EC 4.1.1.15). Catalysed by glutamate decarboxylase: Franean1_6904.
2) 4-Aminobutanoate <=> Succinate semialdehyde. 4-Aminobutanoate + 2-Oxoglutarate <=> Succinate semialdehyde + L-Glutamate (R01648, EC 2.6.1.19). Catalysed by 4-aminobutyrate aminotransferase / (S)-3-amino-2-methylpropionate transaminase / 5-aminovalerate transaminase: Franean1_0897.
3) Succinate semialdehyde => Succinate. Succinate semialdehyde + NAD+ + H2O <=> Succinate + NADH + H+ (R00713, EC 1.2.1.16). Catalysed by succinate-semialdehyde dehydrogenase / glutarate-semialdehyde dehydrogenase: Franean1_3843. Alternatively: Succinate semialdehyde + NADP+ + H2O <=> Succinate + NADPH + H+ (R00714, EC 1.2.1.16, 1.2.1.79). Catalysed by succinate-semialdehyde dehydrogenase / glutarate-semialdehyde dehydrogenase: Franean1_3843.

Further reactions:
Acetyl-CoA <=> Acetoacetyl-CoA. 2 Acetyl-CoA <=> CoA + Acetoacetyl-CoA (R00238, EC 2.3.1.9). Catalysed by acetyl-CoA C-acetyltransferase: Franean1_1044, Franean1_2711, Franean1_2726, Franean1_2943, Franean1_3389, Franean1_3929, Franean1_4037, Franean1_4577.
(S)-3-Hydroxy-3-methylglutaryl-CoA => Acetoacetate + Acetyl-CoA. (S)-3-Hydroxy-3-methylglutaryl-CoA <=> Acetyl-CoA + Acetoacetate (R01360, EC 4.1.3.4). Catalysed by hydroxymethylglutaryl-CoA lyase: Franean1_3719, Franean1_4049.
Acetoacetate <=> Acetoacetyl-CoA. Succinyl-CoA + Acetoacetate <=> Succinate + Acetoacetyl-CoA (R00410, EC 2.8.3.5). Catalysed by 3-oxoacid CoA-transferase subunit A: Franean1_4285; 3-oxoacid CoA-transferase subunit B: Franean1_4284.
Acetoacetate => Acetoacetyl-CoA. ATP + Acetoacetate + CoA <=> AMP + Diphosphate + Acetoacetyl-CoA (R01357, EC 6.2.1.16). Catalysed by acetoacetyl-CoA synthetase: Franean1_1238.
Succinate <=> Fumarate. Quinone + Succinate <=> Hydroquinone + Fumarate (R02164, EC 1.3.5.1). Catalysed by succinate dehydrogenase flavoprotein subunit: Franean1_1277; succinate dehydrogenase iron-sulfur subunit: Franean1_1276; succinate dehydrogenase cytochrome b subunit: Franean1_1278.
Pyruvate => (S)-2-Acetolactate. (S)-2-Acetolactate + CO2 <=> 2 Pyruvate (R00226, EC 2.2.1.6). Catalysed by acetolactate synthase I/II/III large subunit: Franean1_1090, Franean1_3698, Franean1_3715; acetolactate synthase I/III small subunit: Franean1_1091.
(R)-Acetoin <=> (R,R)-Butane-2,3-diol. (R,R)-Butane-2,3-diol + NAD+ <=> (R)-Acetoin + NADH + H+ (R02946, EC 1.1.1.4). Catalysed by (R,R)-butanediol dehydrogenase / meso-butanediol dehydrogenase / diacetyl reductase: Franean1_3841, Franean1_4738.
Diacetyl => (R)-Acetoin. (R)-Acetoin + NAD+ <=> Diacetyl + NADH + H+ (R02855, EC 1.1.1.303). Catalysed by (R,R)-butanediol dehydrogenase / meso-butanediol dehydrogenase / diacetyl reductase: Franean1_3841, Franean1_4738.
Diacetyl => (S)-Acetoin. Diacetyl + NADH + H+ <=> (S)-Acetoin + NAD+ (R09078, EC 1.1.1.304). Catalysed by meso-butanediol dehydrogenase / (S,S)-butanediol dehydrogenase / diacetyl reductase: Franean1_6586.
(S)-Acetoin <=> (S,S)-Butane-2,3-diol. (S,S)-Butane-2,3-diol + NAD+ <=> (S)-Acetoin + NADH + H+ (R03707, EC 1.1.1.76). Catalysed by meso-butanediol dehydrogenase / (S,S)-butanediol dehydrogenase / diacetyl reductase: Franean1_6586.
Pyruvate => Acetyl-CoA. 2 Reduced ferredoxin + Acetyl-CoA + CO2 + 2 H+ <=> 2 Oxidized ferredoxin + Pyruvate + CoA (R01196, EC 1.2.7.11). Catalysed by 2-oxoglutarate/2-oxoacid ferredoxin oxidoreductase subunit alpha: Franean1_6077, Franean1_6867; 2-oxoglutarate/2-oxoacid ferredoxin oxidoreductase subunit beta: Franean1_6078, Franean1_6866.
Butanal => Butanoyl-CoA. Butanal + CoA + NAD+ <=> Butanoyl-CoA + NADH + H+ (R01172, EC 1.2.1.10). Catalysed by acetaldehyde dehydrogenase: Franean1_2883, Franean1_4744.
Crotonoyl-CoA <=> (S)-3-Hydroxybutanoyl-CoA. (S)-3-Hydroxybutanoyl-CoA <=> Crotonoyl-CoA + H2O (R03026, EC 4.2.1.17). Catalysed by 3-hydroxyacyl-CoA dehydrogenase / enoyl-CoA hydratase / 3-hydroxybutyryl-CoA epimerase: Franean1_2944.
(S)-3-Hydroxybutanoyl-CoA <=> Acetoacetyl-CoA. (S)-3-Hydroxybutanoyl-CoA + NAD+ <=> Acetoacetyl-CoA + NADH + H+ (R01975, EC 1.1.1.35). Catalysed by 3-hydroxyacyl-CoA dehydrogenase / enoyl-CoA hydratase / 3-hydroxybutyryl-CoA epimerase: Franean1_2944.
(S)-3-Hydroxybutanoyl-CoA <=> Acetoacetyl-CoA. (S)-3-Hydroxybutanoyl-CoA + NADP+ <=> Acetoacetyl-CoA + NADPH + H+ (R01976, EC 1.1.1.157). Catalysed by 3-hydroxybutyryl-CoA dehydrogenase: Franean1_1037, Franean1_2189.
(S)-3-Hydroxybutanoyl-CoA <=> (R)-3-Hydroxybutanoyl-CoA (R03276, EC 5.1.2.3). Catalysed by 3-hydroxyacyl-CoA dehydrogenase / enoyl-CoA hydratase / 3-hydroxybutyryl-CoA epimerase: Franean1_2944.
Crotonoyl-CoA => Butanoyl-CoA. Butanoyl-CoA + NADP+ <=> Crotonoyl-CoA + NADPH + H+ (R09738, EC 1.3.1.86). Catalysed by crotonyl-CoA reductase: Franean1_1041, Franean1_3014, Franean1_4051.
Maleic acid <=> Fumarate (R01087, EC 5.2.1.1). Catalysed by maleate isomerase: Franean1_3132, Franean1_3716.
meso-2,3-Butanediol <=> (S)-Acetoin. meso-2,3-Butanediol + NAD+ <=> (S)-Acetoin + NADH + H+ (R10504, EC 1.1.1.-). Catalysed by (R,R)-butanediol dehydrogenase / meso-butanediol dehydrogenase / diacetyl reductase: Franean1_3841, Franean1_4738.
meso-2,3-Butanediol <=> (R)-Acetoin. meso-2,3-Butanediol + NAD+ <=> (R)-Acetoin + NADH + H+ (R10505, EC 1.1.1.-). Catalysed by meso-butanediol dehydrogenase / (S,S)-butanediol dehydrogenase / diacetyl reductase: Franean1_6586.

Compounds on the reference map, across all species:
Pyruvate; Acetyl-CoA; L-Glutamate; 2-Oxoglutarate; Succinate; Succinyl-CoA; Fumarate; Methanol; Butanoyl-CoA; Acetoacetate; Acetone; Succinate semialdehyde; Butanoic acid; Acetoacetyl-CoA; 4-Aminobutanoate; (S)-3-Hydroxy-3-methylglutaryl-CoA; (R)-Malate; Diacetyl; (R)-Acetoin; Crotonoyl-CoA; 4-Hydroxybutanoic acid; (R)-3-Hydroxybutanoate; (S)-3-Hydroxybutanoyl-CoA; Maleic acid; Butanal; (S)-Acetoin; Propan-2-ol; Vinylacetyl-CoA; Glutaconyl-1-CoA; Butanoylphosphate; 2-Hydroxyglutarate; (R,R)-Butane-2,3-diol; (S,S)-Butane-2,3-diol; 2-Hydroxyglutaryl-CoA; (R)-3-Hydroxybutanoyl-CoA; (R)-3-((R)-3-Hydroxybutanoyloxy)butanoate; (S)-2-Acetolactate; 1-Butanol; Poly-beta-hydroxybutyrate; 3-Butynoate; 3-Butyn-1-al; 3-Butyn-1-ol; 4-Hydroxybutyryl-CoA; Methyl acetate; meso-2,3-Butanediol; Propane; Butane

This pathway is Butanoate metabolism - Parafrankia sp. EAN1pec.
KEGG pathway fre00650
Class: Metabolism > Carbohydrate metabolism

Modules complete in this genome:
GABA (gamma-Aminobutyrate) shunt (M00027)

Related pathways:
Glycolysis / Gluconeogenesis; Citrate cycle (TCA cycle); Alanine, aspartate and glutamate metabolism; Arginine and proline metabolism; Pyruvate metabolism; Vitamin B6 metabolism
